Proline degradation in Pukyongia salina RR4-38

Genome GCF_002966125.1 (Bacteroidota); 2 of 2 orthologous groups present.

- AdhE, Succinate-semialdehyde dehydrogenase (COG1012; EC 1.2.1.16): C5O00_RS03000 (WP_105214815.1, 831 aa), C5O00_RS04770 (WP_105215412.1, 517 aa), C5O00_RS08770 (WP_105216501.1, 541 aa), C5O00_RS08945 (WP_105216535.1, 485 aa), C5O00_RS12970 (WP_105217255.1, 453 aa), C5O00_RS14105 (WP_174688605.1, 453 aa)
- PutA, Proline dehydrogenase (COG0506; EC 1.5.5.2): C5O00_RS13150 (WP_105217288.1, 390 aa)
